DNA replication in Acinetobacter calcoaceticus

Class: Genetic information processing. Proteins placed by automatic annotation (unreviewed entries).

Member: ribonucleoside-diphosphate reductase (EC 1.17.4.1). Genes: EC844_108106 (A0A4R1XVA6), EC844_108108 (A0A4R1XWP5)
  a 2'-deoxyribonucleoside 5'-diphosphate + [thioredoxin]-disulfide + H2O = a ribonucleoside 5'-diphosphate + [thioredoxin]-dithiol [RHEA:23252]
